Organism: Streptococcus pneumoniae Taiwan19F-14
Source: SPNE487213Cyc 17.0 (computationally predicted pathway/genome database)

Steps:
1. D-4'-phosphopantothenate + L-cysteine + CTP => H+ + R-4'-phosphopantothenoyl-L-cysteine + diphosphate + cytidine-5'-monophosphate (EC 6.3.2.5)
   enzyme: phosphopantothenate--cysteine ligase, encoded by coaB (SPT_0998); located in cytoplasm
2. H+ + R-4'-phosphopantothenoyl-L-cysteine => 4'-phosphopantetheine + CO2 (EC 4.1.1.36)
   enzyme: phosphopantothenoylcysteine decarboxylase, encoded by coaC (SPT_0997); located in unknown space
3. H+ + 4'-phosphopantetheine + ATP => dephospho-CoA + diphosphate (EC 2.7.7.3)
   enzyme: phosphopantetheine adenylyltransferase, encoded by coaD (SPT_1948); located in cytoplasm
4. dephospho-CoA + ATP => H+ + coenzyme A + ADP (EC 2.7.1.24)
   enzyme: dephospho-CoA kinase, encoded by coaE (SPT_1232); located in cytoplasm

Genes (4): coaB, coaC, coaD, coaE

The pathway described above is: coenzyme A biosynthesis

Identifier: COA-PWY
Synonyms: CoA biosynthesis
Pathway class: Coenzyme A Biosynthesis
Evidence: computational
